Heme O biosynthesis in Phytopseudomonas daroniae

Class: Porphyrin-containing compound metabolism. Proteins placed by automatic annotation (unreviewed entries).

Sub-pathway: heme O from protoheme
Step 1 of 1: heme o synthase (EC 2.5.1.141). Genes: cyoE (DNK06_09480, A0A4Q9QNL5)
  heme b + (2E,6E)-farnesyl diphosphate + H2O = Fe(II)-heme o + diphosphate [RHEA:28070]
